Endocytosis - Phoenix dactylifera (date palm)
KEGG pathway pda04144
Organism: Phoenix dactylifera (date palm) (Eukaryotes > Plants > Monocots > Palm family)
Derived from the reference map by orthology, which does not show that the pathway is active here.
Class: Cellular Processes > Transport and catabolism

Endocytosis is a mechanism for cells to remove ligands, nutrients, and plasma membrane (PM) proteins, and lipids from the cell surface, bringing them into the cell interior. Transmembrane proteins entering through clathrin-dependent endocytosis (CDE) have sequences in their cytoplasmic domains that bind to the APs (adaptor-related protein complexes) and enable their rapid removal from the PM. In addition to APs and clathrin, there are numerous accessory proteins including dynamin. Depending on the various proteins that enter the endosome membrane, these cargoes are sorted to distinct destinations. Some cargoes, such as nutrient receptors, are recycled back to the PM. Ubiquitylated membrane proteins, such as activated growth-factor receptors, are sorted into intraluminal vesicles and eventually end up in the lysosome lumen via multivesicular endosomes (MVEs). There are distinct mechanisms of clathrin-independent endocytosis (CIE) depending upon the cargo and the cell type.

[Interactions and regulation (reference wiring, genes placed by orthology)]
103697427 [CHMP5]/103708051 [CHMP5] binds 103701862 [VPS4]/103714003 [VPS4].
103701862 [VPS4]/103714003 [VPS4] binds EXT-LIKE.
103714719 [CHMP7] binds 103702367 [CHMP4A_B] group (103702367 [CHMP4A_B], 103705905 [CHMP4A_B], 103716804 [CHMP4A_B], 103717882 [CHMP4A_B], 103723558 [CHMP4A_B], 103724188 [CHMP4A_B]).
103702367 [CHMP4A_B] group binds 103696398 [PDCD6IP]/103719274 [PDCD6IP].
103710123 [CHMP1]/103719536 [CHMP1] binds the complex of 103701862 [VPS4]/103714003 [VPS4] + EXT-LIKE and 103696740 [CHMP2A] group (103696740 [CHMP2A], 103703455 [CHMP2A], 103716516 [CHMP2A], 103717908 [CHMP2A], 103723027 [CHMP2A], 103703926 [CHMP2B], 103717601 [CHMP2B]).

[Genes]
103695708: LOW QUALITY PROTEIN: ARF guanine-nucleotide exchange factor GNL2 [K18443]
103695831: brefeldin A-inhibited guanine nucleotide-exchange protein 1 isoform X1 [K18442]
103695995: phospholipase D zeta 1-like isoform X1 [K01115; EC 3.1.4.4]
103696334: ARF guanine-nucleotide exchange factor GNOM-like [K18443]
103696398: vacuolar-sorting protein BRO1-like [K12200]
103696546: ras-related protein RABE1c [K07901]
103696609: actin-related protein 3 isoform X1 [K18584]
103696618: LOW QUALITY PROTEIN: phospholipase D beta 1 [K01115; EC 3.1.4.4]
103696641: ADP-ribosylation factor GTPase-activating protein AGD7-like [K12492]
103696725: heat shock cognate 70 kDa protein 2-like [K03283]
103696740: vacuolar protein sorting-associated protein 2 homolog 1-like [K12191]
103696760: heat shock 70 kDa protein 4-like [K03283]
103696923: ADP-ribosylation factor 2 [K07937]
103697087: LOW QUALITY PROTEIN: brefeldin A-inhibited guanine nucleotide-exchange protein 2-like [K18442]
103697427: vacuolar protein sorting-associated protein 60.2-like [K12198]
103697524: vacuolar protein sorting-associated protein 28 homolog 1-like [K12184]
103697701: phospholipase D alpha 1-like [K01115; EC 3.1.4.4]
103697713: ras-related protein RABA1f-like [K07904]
103697803: ADP-ribosylation factor [K07937]
ARP2 (103698014): actin-related protein 2 [K17260]
103698825: ras-related protein RABE1c-like isoform X1 [K07901]
103698868: phosphatidylinositol 4-phosphate 5-kinase 9-like isoform X1 [K00889; EC 2.7.1.68]
103699261: dynamin-2A-like [K01528; EC 3.6.5.5]
VPS22 (103699497): vacuolar protein sorting-associated protein 22 homolog 1 [K12188]
103699971: probable ADP-ribosylation factor GTPase-activating protein AGD6 [K12492]
103700215: phosphatidylinositol 4-phosphate 5-kinase 6-like [K00889; EC 2.7.1.68]
103700636: probable F-actin-capping protein subunit beta [K10365]
103701497: protein ELC-like [K12183]
103701624: ras-related protein RABA2a-like [K07904]
103701723: phosphatidylinositol 4-phosphate 5-kinase 6-like [K00889; EC 2.7.1.68]
103701845: phosphatidylinositol 4-phosphate 5-kinase 2-like [K00889; EC 2.7.1.68]
103701862: protein SUPPRESSOR OF K(+) TRANSPORT GROWTH DEFECT 1-like [K12196]
103702367: vacuolar protein sorting-associated protein 32 homolog 2 [K12194]
103702512: protein ELC-like [K12183]
103702698: ras-related protein RHN1-like isoform X1 [K07887, K07889]
103703387: vacuolar protein sorting-associated protein 29 [K18467]
103703429: Ras-related protein Rab-11A [K07904]
ARA6 (103703432): Ras-related protein Rab-5A [K07887]
103703455: vacuolar protein sorting-associated protein 2 homolog 1-like [K12191]
103703456: heat shock cognate 70 kDa protein 2-like [K03283]
103703457: heat shock cognate 70 kDa protein 2 [K03283]
VPS45 (103703751): vacuolar protein sorting-associated protein 45 homolog isoform X1 [K12479]
103703797: vacuolar protein sorting-associated protein 20 homolog 2-like [K12195]
103703829: phospholipase D delta-like isoform X1 [K01115; EC 3.1.4.4]
103703875: AP-2 complex subunit sigma-like [K11827]
103703926: vacuolar protein sorting-associated protein 2 homolog 3-like [K12192]
103704113: ras-related protein Rab11C [K07904]
103704706: probable ADP-ribosylation factor GTPase-activating protein AGD8 [K12493]
103704764: ras-related protein RABA2a-like [K07904]
103705179: vacuolar protein sorting-associated protein 26B isoform X1 [K18466]
103705403: ras-related protein Rab5A-like isoform X2 [K07887, K07889]
103705496: phosphatidylinositol 4-phosphate 5-kinase 9-like [K00889; EC 2.7.1.68]
103705510: vacuolar protein-sorting-associated protein 37 homolog 1-like [K12185]
103705905: vacuolar protein sorting-associated protein 32 homolog 2-like isoform X2 [K12194]
103705946: ras-related protein RABE1c [K07901]
103705954: probable ADP-ribosylation factor GTPase-activating protein AGD6 [K12492]
103706107: ras-related protein RABA2a-like [K07904]
103706182: protein EARLY-RESPONSIVE TO DEHYDRATION 7, chloroplastic-like [K19366]
103706365: probable ADP-ribosylation factor GTPase-activating protein AGD8 isoform X2 [K12493]
103706378: AP-2 complex subunit mu [K11826]
103706447: LOW QUALITY PROTEIN: dynamin-2A-like [K01528; EC 3.6.5.5]
103706460: ADP-ribosylation factor 1-like 2 [K07937]
ARPC1B (103706987): actin-related protein 2/3 complex subunit 1B-like [K05757]
RABA1D (103707349): ras-related protein RIC2 [K07904]
103708051: vacuolar protein sorting-associated protein 60.1-like [K12198]
103708236: WASH complex subunit 4-like isoform X1 [K18465]
103708354: vacuolar protein sorting-associated protein 25-like [K12189]
103708455: clathrin interactor EPSIN 2-like isoform X1 [K12471]
103708507: AP-2 complex subunit alpha-2-like isoform X1 [K11824]
PLDALPHA2 (103708746): phospholipase D alpha 1 [K01115; EC 3.1.4.4]
103708892: stromal 70 kDa heat shock-related protein, chloroplastic-like [K03283]
103708986: ras-related protein Rab7 [K07897; EC 3.6.5.2]
103709069: ADP-ribosylation factor 2-like [K07937]
103709693: vacuolar protein-sorting-associated protein 37 homolog 1-like isoform X1 [K12185]
103710081: Ras-related protein Rab-5A [K07887]
103710123: LOW QUALITY PROTEIN: ESCRT-related protein CHMP1B [K12197]
103710440: heat shock 70 kDa protein-like [K03283]
103710545: maspardin isoform X1 [K19367]
ARPC4 (103710589): actin-related protein 2/3 complex subunit 4 isoform X1 [K05755]
103710658: ADP-ribosylation factor GTPase-activating protein AGD12-like isoform X1 [K12486]
103710797: ras-related protein RABE1c-like [K07901]
103710869: phosphatidylinositol 4-phosphate 5-kinase 10-like isoform X1 [K00889; EC 2.7.1.68]
103710897: probable ADP-ribosylation factor GTPase-activating protein AGD6 [K12492]
103710900: ras-related protein Rab7 [K07897; EC 3.6.5.2]
103711187: protein ELC-like [K12183]
103711206: clathrin interactor EPSIN 1-like isoform X1 [K12471]
103711421: phospholipase D zeta 1-like [K01115; EC 3.1.4.4]
103711588: vacuolar protein sorting-associated protein 20 homolog 2-like [K12195]
103711668: vacuolar protein sorting-associated protein 26B-like isoform X1 [K18466]
103711768: probable ADP-ribosylation factor GTPase-activating protein AGD8 [K12493]
103711950: ADP-ribosylation factor 1-like [K07937]
103712126: ARF guanine-nucleotide exchange factor GNOM-like [K18443]
ARPC3 (103712210): actin-related protein 2/3 complex subunit 3 isoform X1 [K05756]
103712390: WASH complex subunit 5-like isoform X2 [K18464]
103712639: LOW QUALITY PROTEIN: AMSH-like ubiquitin thioesterase 3 [K11866; EC 3.4.19.12]
103712884: AMSH-like ubiquitin thioesterase 1 [K11866; EC 3.4.19.12]
103713025: ADP-ribosylation factor-like isoform X3 [K07937]
103713216: ras-related protein RABA1f [K07904]
103713276: ras-related protein Rab7-like [K07897; EC 3.6.5.2]
DIS2 (103713343): actin-related protein 2/3 complex subunit 2A [K05758]
103713480: vacuolar protein sorting-associated protein 25-like [K12189]
EXT-LIKE (103713615): protein HOMOLOG OF MAMMALIAN LYST-INTERACTING PROTEIN 5 [K12199]
103713777: ras-related protein RHN1-like [K07887, K07888]
103714003: protein SUPPRESSOR OF K(+) TRANSPORT GROWTH DEFECT 1 [K12196]
103714038: AP-2 complex subunit mu-like [K11826]
103714098: EH domain-containing protein 1-like [K12483]
103714137: vacuolar protein sorting-associated protein 24 homolog 1-like [K12193]
103714213: protein ELC-like [K12183]
103714331: clathrin interactor EPSIN 1-like [K12471]
103714451: actin-related protein 3-like [K18584]
103714478: stromal 70 kDa heat shock-related protein, chloroplastic [K03283]
103714719: charged multivesicular body protein 7 [K15053]
103715256: phosphatidylinositol 4-phosphate 5-kinase 2-like [K00889; EC 2.7.1.68]
CPA (103715287): F-actin-capping protein subunit alpha [K10364]
103715835: AMSH-like ubiquitin thioesterase 2 isoform X3 [K11866; EC 3.4.19.12]
103716020: phosphatidylinositol 4-phosphate 5-kinase 1 isoform X1 [K00889; EC 2.7.1.68]
ARPC2B (103716272): actin-related protein 2/3 complex subunit 2B isoform X1 [K05758]
103716500: epsin-2-like [K12471]
103716513: heat shock cognate 70 kDa protein 2-like [K03283]
103716516: vacuolar protein sorting-associated protein 2 homolog 1 [K12191]
103716519: heat shock 70 kDa protein 4-like [K03283]
103716526: clathrin interactor 1 [K12471]
103716603: phospholipase D delta-like [K01115; EC 3.1.4.4]
103716804: vacuolar protein sorting-associated protein 32 homolog 2-like [K12194]
103716920: phosphatidylinositol 4-phosphate 5-kinase 6 isoform X2 [K00889; EC 2.7.1.68]
103717015: protein ELC-like [K12183]
103717022: ADP-ribosylation factor 1-like 2 [K07937]
103717290: actin-related protein 2/3 complex subunit 5A [K05754]
103717597: LOW QUALITY PROTEIN: ras-related protein RHN1 [K07887, K07889]
103717601: vacuolar protein sorting-associated protein 2 homolog 3-like [K12192]
103717757: vacuolar protein sorting-associated protein 29-like [K18467]
103717882: vacuolar protein sorting-associated protein 32 homolog 2-like [K12194]
103717908: vacuolar protein sorting-associated protein 2 homolog 2 [K12191]
103718112: clathrin heavy chain 1-like [K04646]
103718189: actin-related protein 3 [K18584]
103718217: clathrin heavy chain 1 [K04646]
103718257: LOW QUALITY PROTEIN: clathrin interactor EPSIN 2-like [K12471]
103718473: ADP-ribosylation factor GTPase-activating protein AGD12-like isoform X1 [K12486]
103718510: EH domain-containing protein 1-like [K12483]
103718527: phospholipase D alpha 1-like [K01115; EC 3.1.4.4]
103718597: LOW QUALITY PROTEIN: vacuolar protein sorting-associated protein 24 homolog 1-like [K12193]
103718686: ADP-ribosylation factor GTPase-activating protein AGD5-like [K12486]
SNX1 (103718879): sorting nexin 1 isoform X1 [K17917]
103718919: phospholipase D delta [K01115; EC 3.1.4.4]
103718981: ADP-ribosylation factor 2-like [K07937]
103719139: ADP-ribosylation factor GTPase-activating protein AGD2-like isoform X1 [K12489]
103719274: vacuolar-sorting protein BRO1-like [K12200]
103719292: ras-related protein Rab5A-like [K07887, K07889]
103719335: ADP-ribosylation factor GTPase-activating protein AGD5 [K12486]
103719338: vacuolar protein sorting-associated protein 28 homolog 1-like [K12184]
103719536: ESCRT-related protein CHMP1B [K12197]
103719560: AMSH-like ubiquitin thioesterase 1 [K11866; EC 3.4.19.12]
103719734: ADP-ribosylation factor 2-like [K07937]
103719735: vacuolar protein sorting-associated protein 36 isoform X1 [K12190]
103719843: clathrin interactor EPSIN 2-like [K12471]
103719893: AP-2 complex subunit sigma [K11827]
103720006: ras-related protein RABE1c-like isoform X1 [K07901]
103720101: vacuolar protein sorting-associated protein 35B isoform X1 [K18468]
103720477: protein EARLY-RESPONSIVE TO DEHYDRATION 7, chloroplastic-like [K19366]
PLDEPSILON (103720595): phospholipase D alpha 4 [K01115; EC 3.1.4.4]
103720815: ras-related protein Rab7 [K07897; EC 3.6.5.2]
103721537: ras-related protein Rab7-like [K07897; EC 3.6.5.2]
103721757: phospholipase D alpha 1-like [K01115; EC 3.1.4.4]
103721758: phospholipase D alpha 1-like [K01115; EC 3.1.4.4]
103722443: probable ADP-ribosylation factor GTPase-activating protein AGD11 isoform X1 [K12486]
103722651: ras-related protein Rab11C [K07904]
103722662: ADP-ribosylation factor [K07937]
103722689: ras-related protein RABA1f [K07904]
103722700: probable F-actin-capping protein subunit beta [K10365]
103722834: phospholipase D delta-like isoform X1 [K01115; EC 3.1.4.4]
103723025: heat shock 70 kDa protein 4-like [K03283]
103723027: vacuolar protein sorting-associated protein 2 homolog 1-like [K12191]
103723030: heat shock cognate 70 kDa protein 2-like [K03283]
AGD7 (103723031): ADP-ribosylation factor GTPase-activating protein AGD7-like [K12492]
103723192: ADP-ribosylation factor 2-like [K07937]
103723224: ras-related protein Rab7 [K07897; EC 3.6.5.2]
103723558: vacuolar protein sorting-associated protein 32 homolog 2 [K12194]
103723680: Ras-related protein Rab-5A [K07887]
103723881: ADP-ribosylation factor GTPase-activating protein AGD3 [K12489]
103724012: epsin-3-like [K12471]
103724055: probable ADP-ribosylation factor GTPase-activating protein AGD11 isoform X1 [K12486]
103724188: charged multivesicular body protein 4A/B [K12194]
113461331: phosphatidylinositol 4-phosphate 5-kinase 6-like [K00889; EC 2.7.1.68]
120103691: probable F-actin-capping protein subunit beta [K10365]
120104759: ras-related protein RHN1 [K07887, K07889]
120105401: ARF guanine-nucleotide exchange factor GNL2-like [K18443]
120105665: ADP-ribosylation factor [K07937]
120105772: phospholipase D zeta 1-like [K01115; EC 3.1.4.4]
120106203: ADP-ribosylation factor 2-like [K07937]
120107290: ADP-ribosylation factor [K07937]
DIS1 (120107474): actin-related protein 3 [K18584]
120107557: vacuolar protein sorting-associated protein 20 homolog 2-like [K12195]
120108705: maspardin-like isoform X1 [K19367]
120108967: ADP-ribosylation factor 2 [K07937]
120109158: ras-related protein RHN1-like isoform X1 [K07887, K07889]
GNL2 (120109239): LOW QUALITY PROTEIN: ARF guanine-nucleotide exchange factor GNL2-like [K18443]
120110825: ADP-ribosylation factor GTPase-activating protein AGD12-like isoform X1 [K12486]
120111938: ras-related protein RIC2-like [K07904]
120113316: vacuolar protein sorting-associated protein 20 homolog 2-like [K12195]

[Compounds on the reference map, across all species]
GDP; GTP; 1-Phosphatidyl-1D-myo-inositol 3-phosphate; 1-Phosphatidyl-D-myo-inositol 4,5-bisphosphate; Phosphatidylinositol-3,4,5-trisphosphate; 1-Phosphatidyl-1D-myo-inositol 3,5-bisphosphate

[Related pathways]
Phosphatidylinositol signaling system; SNARE interactions in vesicular transport; Lysosome
